Organism: Thioalkalivibrio paradoxus ARh 1. Proteins placed by automatic annotation (unreviewed entries).

Member: UDP-N-acetylglucosamine diphosphorylase (EC 2.7.7.23); glucosamine-1-phosphate N-acetyltransferase (EC 2.3.1.157). Genes: glmU (THITH_17025, W0DR57)
  N-acetyl-alpha-D-glucosamine 1-phosphate + UTP + H(+) = UDP-N-acetyl-alpha-D-glucosamine + diphosphate [RHEA:13509]
  alpha-D-glucosamine 1-phosphate + acetyl-CoA = N-acetyl-alpha-D-glucosamine 1-phosphate + CoA + H(+) [RHEA:13725]
Member: UDP-3-O-(3-hydroxymyristoyl)glucosamine N-acyltransferase (EC 2.3.1.191). Genes: lpxD (THITH_10410, W0DNL4)
  a UDP-3-O-[(3R)-3-hydroxyacyl]-alpha-D-glucosamine + a (3R)-hydroxyacyl-[ACP] = a UDP-2-N,3-O-bis[(3R)-3-hydroxyacyl]-alpha-D-glucosamine + holo-[ACP] + H(+) [RHEA:53836]
Member: lipid-A-disaccharide synthase (EC 2.4.1.182). Genes: lpxB (THITH_07040, W0DI13)
  a lipid X + a UDP-2-N,3-O-bis[(3R)-3-hydroxyacyl]-alpha-D-glucosamine = a lipid A disaccharide + UDP + H(+) [RHEA:67828]

Pathway: LPS lipid A biosynthesis (bacterial outer membrane biogenesis) in Thioalkalivibrio paradoxus ARh 1.
